SPOP-mediated proteasomal degradation of PD-L1(CD274)

Organism: Xenopus tropicalis
Source: Reactome R-XTR-9929491

Inferred computationally, by protein orthology, from the curated human pathway; names of forms and residue numbers follow that pathway's proteins.

PMID: 29160310

Part of: Regulation of PD-L1(CD274) Post-translational modification

Steps (the source gives no order; links and order are inferred where one step's product is used by another):

1. CD274 ubiquitination by SPOP:CUL3:RBX1 complex
Inputs: SPOP:CUL3:RBX1:CD274 + 3 ubiquitin
Outputs: polyUb-PDL1:SPOP:CUL3:RBX1
Location: cytosol
Catalyst: SPOP:CUL3:RBX1:CD274, ubiquitin protein ligase activity (active unit: SPOP:CUL3:RBX1) (EC 2.3.2.-)
Where:
  SPOP:CUL3:RBX1:CD274 = complex of SPOP:CUL3:RBX1, Ghost homologue of CD274
  SPOP:CUL3:RBX1 = complex of 2 CUL3, 2 RBX1, SPOP dimer
  SPOP dimer = complex of 2 SPOP
  ubiquitin = any of rps27a(1-76), ubc, uba52
  polyUb-PDL1:SPOP:CUL3:RBX1 = complex of SPOP:CUL3:RBX1:CD274, ubiquitin
PMID: 29160310, 36198437
Leads to: step 2

2. SPOP-mediated degradation of CD274 by 26S Proteosome
Inputs: polyUb-PDL1:SPOP:CUL3:RBX1
Outputs: SPOP:CUL3:RBX1 + 3 ubiquitin
Location: cytosol
Catalyst: 26S proteasome, endopeptidase activity
Where:
  26S proteasome = complex of 20S core particle, 19S regulatory particle
  20S core particle = complex of 2 20S CP inner ring, 2 20S CP outer ring
  20S CP inner ring = complex of PSMB2, Ghost homologue of PSMB3, Ghost homologue of PSMB5, PSMB1, Ghost homologue of PSMB6, Ghost homologue of PSMB7, Ghost homologue of PSMB4
  20S CP outer ring = complex of PSMA3, PSMA1, PSMA6, PSMA7, PSMA2, PSMA4, PSMA5
  19S regulatory particle = complex of 19S RP base, 19S RP lid
  19S RP base = complex of PSMD1, Ghost homologue of ADRM1, PSMC2:PSMC1:PSMD2, PSMC3:PSMC6, PSMC4:PSMC5
  PSMC2:PSMC1:PSMD2 = complex of PSMD2, PSMC2:PSMC1
  PSMC2:PSMC1 = complex of PSMC1, PSMC2
  PSMC3:PSMC6 = complex of PSMC3, PSMC6
  PSMC4:PSMC5 = complex of PSMC4, PSMC5
  19S RP lid = complex of 19S RP lid particle 2, PSMD8
  19S RP lid particle 2 = complex of 19S RP Lid Module 1, 19S RP lid particle 3
  19S RP Lid Module 1 = complex of PSMD11, PSMD7:PSMD12:PSMD13:PSMD14
  PSMD7:PSMD12:PSMD13:PSMD14 = complex of PSMD13, PSMD7, PSMD14, PSMD12
  19S RP lid particle 3 = complex of PSMD6, PSMD3, Ghost homologue of SEM1
PMID: 29160310, 36198437

3. CDK4:CCND1 phosphorylates SPOP
Inputs: ATP + SPOP
Outputs: ADP + spop
Location: cytosol
Catalyst: CDK4:CCND1, cyclin-dependent protein serine/threonine kinase activity (active unit: CDK4) (EC 2.7.11.22)
Where:
  CDK4:CCND1 = complex of CCND1, CDK4
PMID: 29160310
Leads to: step 4

4. p-S6-SPOP binds YWHAG
Inputs: YWHAG + spop
Outputs: p-S6-SPOP:YWHAG
Location: cytosol
Where:
  p-S6-SPOP:YWHAG = complex of YWHAG, spop
PMID: 29160310

Genes (34): ccnd1, cdk4, cul3, psma1, psma2, psma3, psma4, psma5, psma6, psma7, psmb1, psmb2, psmc1, psmc2, psmc3, psmc4, psmc5, psmc6, psmd1, psmd11, psmd12, psmd13, psmd14, psmd2, psmd3, psmd6, psmd7, psmd8, rbx1, rps27a, spop, uba52, ubc, ywhag